Solute transport > carrier-mediated transport > ZIP family > metal cation transporter (ZIP13)
Acer truncatum, MapMan bin assignment (PLAZA 5.0)

Identifier: 24.2.11.2
Parent bin: Solute transport > carrier-mediated transport > ZIP family

Genes assigned to this bin (1):
- Atru.chr8.66
